Purine metabolism - Corynebacterium rouxii
KEGG pathway crf00230
Organism: Corynebacterium rouxii (Prokaryotes > Bacteria > Actinomycetota > Corynebacterium)
Derived from the reference map by orthology, which does not show that the pathway is active here.
Only part of this genome's gene assignments is listed here.
Class: Metabolism > Nucleotide metabolism

De novo purine biosynthesis, PRPP + glutamine => IMP (module M00048, complete in this genome):
Step 1: 5-Phospho-alpha-D-ribose 1-diphosphate + L-Glutamine => 5-Phosphoribosylamine. 5-Phosphoribosylamine + Diphosphate + L-Glutamate <=> L-Glutamine + 5-Phospho-alpha-D-ribose 1-diphosphate + H2O (R01072, EC 2.4.2.14). Catalysed by amidophosphoribosyltransferase: FRC0190_01971.
Step 2: 5-Phosphoribosylamine => 5'-Phosphoribosylglycinamide. ATP + 5-Phosphoribosylamine + Glycine <=> ADP + Orthophosphate + 5'-Phosphoribosylglycinamide (R04144, EC 6.3.4.13). Catalysed by phosphoribosylamine---glycine ligase: FRC0190_01985.
Step 3: 5'-Phosphoribosylglycinamide => 5'-Phosphoribosyl-N-formylglycinamide. 10-Formyltetrahydrofolate + 5'-Phosphoribosylglycinamide <=> Tetrahydrofolate + 5'-Phosphoribosyl-N-formylglycinamide (R04325, EC 2.1.2.2). Catalysed by phosphoribosylglycinamide formyltransferase 1: FRC0190_00802. Alternatively: Formate + ATP + 5'-Phosphoribosylglycinamide <=> ADP + Orthophosphate + 5'-Phosphoribosyl-N-formylglycinamide (R06974, EC 6.3.1.21). Catalysed by phosphoribosylglycinamide formyltransferase 2: FRC0190_02092.
Step 4: 5'-Phosphoribosyl-N-formylglycinamide => 2-(Formamido)-N1-(5'-phosphoribosyl)acetamidine. ATP + 5'-Phosphoribosyl-N-formylglycinamide + L-Glutamine + H2O <=> ADP + Orthophosphate + 2-(Formamido)-N1-(5'-phosphoribosyl)acetamidine + L-Glutamate (R04463, EC 6.3.5.3). Catalysed by phosphoribosylformylglycinamidine synthase: FRC0190_02179.
Step 5: 2-(Formamido)-N1-(5'-phosphoribosyl)acetamidine => Aminoimidazole ribotide. ATP + 2-(Formamido)-N1-(5'-phosphoribosyl)acetamidine <=> ADP + Orthophosphate + Aminoimidazole ribotide (R04208, EC 6.3.3.1). Catalysed by phosphoribosylformylglycinamidine cyclo-ligase: FRC0190_01970.
Step 6: Aminoimidazole ribotide => 5-Carboxyamino-1-(5-phospho-D-ribosyl)imidazole. ATP + Aminoimidazole ribotide + HCO3- <=> ADP + Orthophosphate + 5-Carboxyamino-1-(5-phospho-D-ribosyl)imidazole (R07404, EC 6.3.4.18). Catalysed by 5-(carboxyamino)imidazole ribonucleotide synthase: FRC0190_00673.
Step 7: 5-Carboxyamino-1-(5-phospho-D-ribosyl)imidazole <=> 1-(5-Phospho-D-ribosyl)-5-amino-4-imidazolecarboxylate (R07405, EC 5.4.99.18). Catalysed by 5-(carboxyamino)imidazole ribonucleotide mutase: FRC0190_00674.
Step 8: 1-(5-Phospho-D-ribosyl)-5-amino-4-imidazolecarboxylate <=> 1-(5'-Phosphoribosyl)-5-amino-4-(N-succinocarboxamide)-imidazole. ATP + 1-(5-Phospho-D-ribosyl)-5-amino-4-imidazolecarboxylate + L-Aspartate <=> ADP + Orthophosphate + 1-(5'-Phosphoribosyl)-5-amino-4-(N-succinocarboxamide)-imidazole (R04591, EC 6.3.2.6). Catalysed by phosphoribosylaminoimidazole-succinocarboxamide synthase: FRC0190_01980.
Step 9: 1-(5'-Phosphoribosyl)-5-amino-4-(N-succinocarboxamide)-imidazole <=> 1-(5'-Phosphoribosyl)-5-amino-4-imidazolecarboxamide. 1-(5'-Phosphoribosyl)-5-amino-4-(N-succinocarboxamide)-imidazole <=> Fumarate + 1-(5'-Phosphoribosyl)-5-amino-4-imidazolecarboxamide (R04559, EC 4.3.2.2). Catalysed by adenylosuccinate lyase: FRC0190_01981.
Step 10: 1-(5'-Phosphoribosyl)-5-amino-4-imidazolecarboxamide => 1-(5'-Phosphoribosyl)-5-formamido-4-imidazolecarboxamide. 10-Formyltetrahydrofolate + 1-(5'-Phosphoribosyl)-5-amino-4-imidazolecarboxamide <=> Tetrahydrofolate + 1-(5'-Phosphoribosyl)-5-formamido-4-imidazolecarboxamide (R04560, EC 2.1.2.3). Catalysed by phosphoribosylaminoimidazolecarboxamide formyltransferase / IMP cyclohydrolase: FRC0190_00803.
Step 11: 1-(5'-Phosphoribosyl)-5-formamido-4-imidazolecarboxamide <=> IMP. IMP + H2O <=> 1-(5'-Phosphoribosyl)-5-formamido-4-imidazolecarboxamide (R01127, EC 3.5.4.10). Catalysed by phosphoribosylaminoimidazolecarboxamide formyltransferase / IMP cyclohydrolase: FRC0190_00803.

Guanine ribonucleotide biosynthesis, IMP => GDP,GTP (module M00050, complete in this genome):
Step 1: IMP => Xanthosine 5'-phosphate. IMP + NAD+ + H2O <=> Xanthosine 5'-phosphate + NADH + H+ (R01130, EC 1.1.1.205). Catalysed by IMP dehydrogenase: FRC0190_00580, FRC0190_00581.
Step 2: Xanthosine 5'-phosphate => GMP. ATP + Xanthosine 5'-phosphate + Ammonia <=> AMP + Diphosphate + GMP (R01230, EC 6.3.5.2). Catalysed by GMP synthase (glutamine-hydrolysing): FRC0190_00597, FRC0190_01259. Alternatively: ATP + Xanthosine 5'-phosphate + L-Glutamine + H2O <=> AMP + Diphosphate + GMP + L-Glutamate (R01231, EC 6.3.5.2). Catalysed by GMP synthase (glutamine-hydrolysing): FRC0190_00597, FRC0190_01259.
Step 3: GMP <=> GDP. ATP + GMP <=> ADP + GDP (R00332, EC 2.7.4.8). Catalysed by guanylate kinase: FRC0190_01363.
Step 4: GDP <=> GTP. ATP + GDP <=> ADP + GTP (R00330, EC 2.7.4.6). Catalysed by nucleoside-diphosphate kinase: FRC0190_01807.

Adenine ribonucleotide biosynthesis, IMP => ADP,ATP (module M00049, complete in this genome):
Step 1: IMP => N6-(1,2-Dicarboxyethyl)-AMP. GTP + IMP + L-Aspartate <=> GDP + Orthophosphate + N6-(1,2-Dicarboxyethyl)-AMP (R01135, EC 6.3.4.4). Catalysed by adenylosuccinate synthase: FRC0190_02099.
Step 2: N6-(1,2-Dicarboxyethyl)-AMP => AMP. N6-(1,2-Dicarboxyethyl)-AMP <=> Fumarate + AMP (R01083, EC 4.3.2.2). Catalysed by adenylosuccinate lyase: FRC0190_01981.
Step 3: AMP <=> ADP. ATP + AMP <=> 2 ADP (R00127, EC 2.7.4.3). Catalysed by adenylate kinase: FRC0190_00541.
Step 4: ADP <=> ATP. ATP + NDP <=> ADP + Nucleoside triphosphate (R00331, EC 2.7.4.6). Catalysed by nucleoside-diphosphate kinase: FRC0190_01807.

Deoxyribonucleotide biosynthesis, ADP/GDP/CDP/UDP => dATP/dGTP/dCTP/dUTP (module M00053, complete in this genome):
Step 1: ADP => dADP. dADP + Thioredoxin disulfide + H2O <=> Thioredoxin + ADP (R02017, EC 1.17.4.1). Catalysed by ribonucleoside-diphosphate reductase alpha chain: FRC0190_01898; ribonucleoside-diphosphate reductase beta chain: FRC0190_01896, FRC0190_01976.
Step 2: dADP <=> dATP. ATP + dADP <=> ADP + dATP (R01137, EC 2.7.4.6). Catalysed by nucleoside-diphosphate kinase: FRC0190_01807.
Step 3: New starting compound: GDP => dGDP. dGDP + Thioredoxin disulfide + H2O <=> GDP + Thioredoxin (R02019, EC 1.17.4.1). Catalysed by ribonucleoside-diphosphate reductase alpha chain: FRC0190_01898; ribonucleoside-diphosphate reductase beta chain: FRC0190_01896, FRC0190_01976.
Step 4: dGDP <=> dGTP. ATP + dGDP <=> ADP + dGTP (R01857, EC 2.7.4.6). Catalysed by nucleoside-diphosphate kinase: FRC0190_01807.
Step 5: New starting compound: CDP => dCDP. dCDP + Thioredoxin disulfide + H2O <=> Thioredoxin + CDP (R02024, EC 1.17.4.1). Catalysed by ribonucleoside-diphosphate reductase alpha chain: FRC0190_01898; ribonucleoside-diphosphate reductase beta chain: FRC0190_01896, FRC0190_01976.
Step 6: dCDP => dCTP. ATP + dCDP <=> ADP + dCTP (R02326, EC 2.7.4.6). Catalysed by nucleoside-diphosphate kinase: FRC0190_01807.
Step 7: New starting compound: UDP => dUDP. dUDP + Thioredoxin disulfide + H2O <=> Thioredoxin + UDP (R02018, EC 1.17.4.1). Catalysed by ribonucleoside-diphosphate reductase alpha chain: FRC0190_01898; ribonucleoside-diphosphate reductase beta chain: FRC0190_01896, FRC0190_01976.
Step 8: dUDP => dUTP. ATP + dUDP <=> ADP + dUTP (R02331, EC 2.7.4.6). Catalysed by nucleoside-diphosphate kinase: FRC0190_01807.

Adenine ribonucleotide degradation, AMP => Urate (module M00958, partly present):
Step 1: AMP => IMP. Reaction R00181.
Step 2: IMP => Inosine. IMP + H2O <=> Inosine + Orthophosphate (R01126, EC 3.1.3.5). Catalysed by 5'-nucleotidase: FRC0190_01716.
Step 3: From the substrate of step 1: AMP => Adenosine. AMP + H2O <=> Adenosine + Orthophosphate (R00183, EC 3.1.3.5). Catalysed by 5'-nucleotidase: FRC0190_01716.
Step 4: Adenosine => Inosine. Adenosine + H2O <=> Inosine + Ammonia (R01560, EC 3.5.4.4). Catalysed by adenosine deaminase: FRC0190_00646; purine-nucleoside/S-methyl-5'-thioadenosine phosphorylase / adenosine deaminase: FRC0190_01617.
Step 5: Inosine <=> Hypoxanthine. Inosine + Orthophosphate <=> Hypoxanthine + alpha-D-Ribose 1-phosphate (R01863, EC 2.4.2.1). Catalysed by purine-nucleoside phosphorylase: FRC0190_00269; purine-nucleoside/S-methyl-5'-thioadenosine phosphorylase / adenosine deaminase: FRC0190_01617.
Step 6: Hypoxanthine => Xanthine. Reaction R01768 or R01769.
Step 7: Xanthine => Urate. Reaction R02103 or R02107.

Guanine ribonucleotide degradation, GMP => Urate (module M00959, partly present):
Step 1: GMP => Guanosine. GMP + H2O <=> Guanosine + Orthophosphate (R01227, EC 3.1.3.5). Catalysed by 5'-nucleotidase: FRC0190_01716.
Step 2: Guanosine <=> Guanine. Guanosine + Orthophosphate <=> Guanine + alpha-D-Ribose 1-phosphate (R02147, EC 2.4.2.1). Catalysed by purine-nucleoside phosphorylase: FRC0190_00269; purine-nucleoside/S-methyl-5'-thioadenosine phosphorylase / adenosine deaminase: FRC0190_01617.
Step 3: Guanine => Xanthine. Reaction R01676.
Step 4: Xanthine => Urate. Reaction R02103 or R02107.

Further reactions:
D-Ribose 5-phosphate => 5-Phospho-alpha-D-ribose 1-diphosphate. ATP + D-Ribose 5-phosphate <=> AMP + 5-Phospho-alpha-D-ribose 1-diphosphate (R01049, EC 2.7.6.1). Catalysed by ribose-phosphate pyrophosphokinase: FRC0190_00859.
1-(5'-Phosphoribosyl)-5-amino-4-imidazolecarboxamide <=> 5-Amino-4-imidazolecarboxyamide. 1-(5'-Phosphoribosyl)-5-amino-4-imidazolecarboxamide + Diphosphate <=> 5-Amino-4-imidazolecarboxyamide + 5-Phospho-alpha-D-ribose 1-diphosphate (R04378, EC 2.4.2.7). Catalysed by adenine phosphoribosyltransferase: FRC0190_01401.
Hypoxanthine => IMP. IMP + Diphosphate <=> Hypoxanthine + 5-Phospho-alpha-D-ribose 1-diphosphate (R01132, EC 2.4.2.8). Catalysed by hypoxanthine phosphoribosyltransferase: FRC0190_02057.
Adenine <=> Deoxyadenosine. Deoxyadenosine + Orthophosphate <=> Adenine + 2-Deoxy-D-ribose 1-phosphate (R02557, EC 2.4.2.1). Catalysed by purine-nucleoside phosphorylase: FRC0190_00269.
dAMP <=> dADP. ATP + dAMP <=> ADP + dADP (R01547, EC 2.7.4.3). Catalysed by adenylate kinase: FRC0190_00541.
dAMP <=> Deoxyadenosine. dAMP + H2O <=> Deoxyadenosine + Orthophosphate (R02088, EC 3.1.3.5). Catalysed by 5'-nucleotidase: FRC0190_01716.
Deoxyadenosine => Deoxyinosine. Deoxyadenosine + H2O <=> Deoxyinosine + Ammonia (R02556, EC 3.5.4.4). Catalysed by adenosine deaminase: FRC0190_00646.
Deoxyinosine <=> Hypoxanthine. Deoxyinosine + Orthophosphate <=> Hypoxanthine + 2-Deoxy-D-ribose 1-phosphate (R02748, EC 2.4.2.1). Catalysed by purine-nucleoside phosphorylase: FRC0190_00269.
AMP <=> Adenine. AMP + Diphosphate <=> Adenine + 5-Phospho-alpha-D-ribose 1-diphosphate (R00190, EC 2.4.2.7). Catalysed by adenine phosphoribosyltransferase: FRC0190_01401.
Inosine => Hypoxanthine. Inosine + H2O <=> Hypoxanthine + D-Ribose (R01770, EC 3.2.2.1, 3.2.2.2). Catalysed by purine nucleosidase: FRC0190_02373; inosine/uridine nucleosidase: rihB (FRC0190_01780).
Adenosine => Adenine. Adenosine + H2O <=> Adenine + D-Ribose (R01245, EC 3.2.2.1). Catalysed by purine nucleosidase: FRC0190_02373.
Adenosine <=> Adenine. Adenosine + Orthophosphate <=> Adenine + alpha-D-Ribose 1-phosphate (R01561, EC 2.4.2.1). Catalysed by purine-nucleoside phosphorylase: FRC0190_00269; purine-nucleoside/S-methyl-5'-thioadenosine phosphorylase / adenosine deaminase: FRC0190_01617.
Xanthine => Xanthosine 5'-phosphate. Xanthosine 5'-phosphate + Diphosphate <=> Xanthine + 5-Phospho-alpha-D-ribose 1-diphosphate (R02142, EC 2.4.2.8). Catalysed by hypoxanthine phosphoribosyltransferase: FRC0190_02057.
Xanthosine 5'-phosphate => Xanthosine. Xanthosine 5'-phosphate + H2O <=> Xanthosine + Orthophosphate (R02719, EC 3.1.3.5). Catalysed by 5'-nucleotidase: FRC0190_01716.
Xanthosine => Xanthine. Xanthosine + H2O <=> Xanthine + D-Ribose (R02143, EC 3.2.2.1). Catalysed by purine nucleosidase: FRC0190_02373.
Xanthosine <=> Xanthine. Xanthosine + Orthophosphate <=> Xanthine + alpha-D-Ribose 1-phosphate (R02297, EC 2.4.2.1). Catalysed by purine-nucleoside phosphorylase: FRC0190_00269.
ADP => P1,P4-Bis(5'-adenosyl)tetraphosphate. ADP + ATP <=> Orthophosphate + P1,P4-Bis(5'-adenosyl)tetraphosphate (R00126, EC 2.7.7.53). Catalysed by ATP adenylyltransferase: FRC0190_01418.
ATP => 3',5'-Cyclic AMP. ATP <=> 3',5'-Cyclic AMP + Diphosphate (R00089, EC 4.6.1.1). Catalysed by adenylate cyclase: FRC0190_00336.
ATP => dATP. ATP + Formate <=> dATP + CO2 + H2O (R11634, EC 1.1.98.6). Catalysed by ribonucleoside-triphosphate reductase (formate): FRC0190_00483.
Guanosine => Guanine. Guanosine + H2O <=> Guanine + D-Ribose (R01677, EC 3.2.2.1). Catalysed by purine nucleosidase: FRC0190_02373.
Guanine => GMP. GMP + Diphosphate <=> Guanine + 5-Phospho-alpha-D-ribose 1-diphosphate (R01229, EC 2.4.2.8). Catalysed by hypoxanthine phosphoribosyltransferase: FRC0190_02057.
dGTP => dGMP. dGTP + H2O <=> dGMP + Diphosphate (R01855, EC 3.6.1.-). Catalysed by XTP/dITP diphosphohydrolase: rdgB (FRC0190_01881).
dGMP <=> Deoxyguanosine. dGMP + H2O <=> Deoxyguanosine + Orthophosphate (R01968, EC 3.1.3.5). Catalysed by 5'-nucleotidase: FRC0190_01716.
dGMP <=> dGDP. ATP + dGMP <=> ADP + dGDP (R02090, EC 2.7.4.8). Catalysed by guanylate kinase: FRC0190_01363.
N6-Succino-2-amino-2'-deoxyadenylate => dZMP. N6-Succino-2-amino-2'-deoxyadenylate <=> dZMP + Fumarate (R12851, EC 4.3.2.2). Catalysed by adenylosuccinate lyase: FRC0190_01981.
dZMP => dZDP. dZMP + ATP <=> dZDP + ADP (R12852, EC 2.7.4.8). Catalysed by guanylate kinase: FRC0190_01363.
dZDP => dZTP. dZDP + ATP <=> dZTP + ADP (R12853, EC 2.7.4.6). Catalysed by nucleoside-diphosphate kinase: FRC0190_01807.
Deoxyguanosine <=> Guanine. Deoxyguanosine + Orthophosphate <=> Guanine + 2-Deoxy-D-ribose 1-phosphate (R01969, EC 2.4.2.1). Catalysed by purine-nucleoside phosphorylase: FRC0190_00269.
dGTP => Deoxyguanosine. dGTP + H2O <=> Deoxyguanosine + Triphosphate (R01856, EC 3.1.5.1). Catalysed by dGTPase: FRC0190_01728.
GTP => Guanosine 3'-diphosphate 5'-triphosphate. ATP + GTP <=> AMP + Guanosine 3'-diphosphate 5'-triphosphate (R00429, EC 2.7.6.5). Catalysed by GTP diphosphokinase / guanosine-3',5'-bis(diphosphate) 3'-diphosphatase: FRC0190_01400.
Guanosine 3'-diphosphate 5'-triphosphate <=> Guanosine 3',5'-bis(diphosphate). Guanosine 3'-diphosphate 5'-triphosphate + H2O <=> Guanosine 3',5'-bis(diphosphate) + Orthophosphate (R03409, EC 3.6.1.11, 3.6.1.40). Catalysed by exopolyphosphatase / guanosine-5'-triphosphate,3'-diphosphate pyrophosphatase: FRC0190_00391, FRC0190_00877.
Guanosine 3',5'-bis(diphosphate) <=> GDP. Guanosine 3',5'-bis(diphosphate) + H2O <=> GDP + Diphosphate (R00336, EC 3.1.7.2). Catalysed by GTP diphosphokinase / guanosine-3',5'-bis(diphosphate) 3'-diphosphatase: FRC0190_01400.
GTP => 3',5'-Cyclic GMP. GTP <=> 3',5'-Cyclic GMP + Diphosphate (R00434, EC 4.6.1.1). Catalysed by adenylate cyclase: FRC0190_00336.
GTP => dGTP. GTP + Formate <=> dGTP + CO2 + H2O (R11633, EC 1.1.98.6). Catalysed by ribonucleoside-triphosphate reductase (formate): FRC0190_00483.
IDP <=> ITP. ATP + IDP <=> ADP + ITP (R00722, EC 2.7.4.6). Catalysed by nucleoside-diphosphate kinase: FRC0190_01807.
ITP => IMP. ITP + H2O <=> IMP + Diphosphate (R00720, EC 3.6.1.66). Catalysed by XTP/dITP diphosphohydrolase: rdgB.
alpha-D-Ribose 1-phosphate <=> D-Ribose 5-phosphate (R01057, EC 5.4.2.2). Catalysed by phosphoglucomutase: FRC0190_01918.
XTP => Xanthosine 5'-phosphate. XTP + H2O <=> Xanthosine 5'-phosphate + Diphosphate (R02720, EC 3.6.1.66). Catalysed by XTP/dITP diphosphohydrolase: rdgB.
dIDP <=> dITP. ATP + dIDP <=> ADP + dITP (R03530, EC 2.7.4.6). Catalysed by nucleoside-diphosphate kinase: FRC0190_01807.
dITP => 2'-Deoxyinosine 5'-phosphate. dITP + H2O <=> 2'-Deoxyinosine 5'-phosphate + Diphosphate (R03531, EC 3.6.1.66). Catalysed by XTP/dITP diphosphohydrolase: rdgB.
Sulfate => Adenylyl sulfate. ATP + Sulfate <=> Diphosphate + Adenylyl sulfate (R00529, EC 2.7.7.4). Catalysed by sulfate adenylyltransferase subunit 1: cysNC (FRC0190_02164); sulfate adenylyltransferase subunit 2: cysD (FRC0190_02165).
Adenylyl sulfate => P1,P4-Bis(5'-adenosyl)tetraphosphate. Adenylyl sulfate + ATP <=> Sulfate + P1,P4-Bis(5'-adenosyl)tetraphosphate (R01618, EC 2.7.7.53). Catalysed by ATP adenylyltransferase: FRC0190_01418.

Modules complete in this genome:
De novo purine biosynthesis, PRPP + glutamine => IMP (M00048)
Adenine ribonucleotide biosynthesis, IMP => ADP,ATP (M00049)
Guanine ribonucleotide biosynthesis, IMP => GDP,GTP (M00050)
Deoxyribonucleotide biosynthesis, ADP/GDP/CDP/UDP => dATP/dGTP/dCTP/dUTP (M00053)
PRPP biosynthesis, ribose-5P => PRPP (M00005)
